Organism: Zea mays
Source: CornCyc table of 20230103 (computationally predicted pathway/genome database)

Steps:
1. H+ + ent-kaurene + dioxygen + NADPH => H2O + NADP+ + ent-kaurenol (EC 1.14.13.78)
   enzyme: ent-kaurene monooxygenase, encoded by Zm00001eb385070, Zm00001eb385100
2. ent-kaurenol + NADPH + H+ + dioxygen => ent-kaurenal + NADP+ + 2 H2O (EC 1.14.13.78)
   enzyme: ent-kaurene monooxygenase, encoded by Zm00001eb385070, Zm00001eb385100
3. ent-kaurenal + NADPH + dioxygen => ent-kaur-16-en-19-oate + NADP+ + H2O (EC 1.14.13.78)
   enzyme: ent-kaurene monooxygenase, encoded by Zm00001eb385070, Zm00001eb385100
4. ent-kaur-16-en-19-oate + a reduced [NADPH-hemoprotein reductase] + dioxygen => steviol + an oxidized [NADPH-hemoprotein reductase] + H2O (EC 1.14.14.M48)
   no enzyme is linked to this step in the database

Genes (2): Zm00001eb385070, Zm00001eb385100

The pathway described above is: steviol biosynthesis

Identifier: PWY-7070
Pathway class: Diterpenoid Biosynthesis
Linked pathways: steviol -> steviol glucoside biosynthesis (rebaudioside A biosynthesis); ent-kaur-16-en-19-oate -> gibberellin A12 biosynthesis
Expected taxonomic range: Spermatophyta
Expected taxonomic range: Spermatophyta
References: PMID 19000919, 19131254, 18329674, 8806729, 14561506, 17397883

Summary (from the reference record of this pathway):
The diterpenoid steviol is the aglycone precursor of the sweet principles in Stevia rebaudiana representing the entry compound to the steviol glucoside biosynthesis. Steviol has been reported to show promise as cancer preventive agent in various in vitro anticancer tests [PMID 19131254], offer therapeuthic benefits through anti-inflammatory and immunomodulatory actions [PMID 19000919] and is involved in the regulation of plant growth processes [PMID 18329674] but is generally considered less efficient than the corresponding glucosides (see steviol glucoside biosynthesis (rebaudioside A biosynthesis)). The steviol biosynthesis shares at least four steps with the biosynthesis of the diterpenoid plant hormone gibberellin A12 (see GA12 biosynthesis). Therefore, the C-13 hydroxylation of ent-kaur-16-en-19-oate is not only the first committed step towards the formation of the various steviol glucosides by a number of glucosyltransferases but also an important divergence point away from the gibberellin biosynthesis. There has been some controversy with regard to the characterization of the ent-kaurenoic acid 13-hydroxylase. The enzyme was reported to have been purified to homogeneity from the stroma of Stevia rebaudiana and shown to catalyze the formation of steviol from ent-kaurenoic acid [PMID 8806729]. However, other authors, e.g. [PMID 14561506] [PMID 17397883] have argued that the nature of the reported enzyme is inconsistent with other oxidases in the pathway with regard to cell localization and that the reported N-terminal sequence used in other laboratories failed in cloning the gene or gene fragments. Instead a patent was filed from the above mentioned authors (Brandle, J., Richman, A.) that reported various genes with kaurenoic acid 13-hydroxylase activity. More research is needed to clarify the question whether or not one and/or the other of the reported genes and enzymes represent the kaurenoic acid 13-hydroxylase in question.
